Regulon: GRMZM2G430522 targets
Species: Zea mays
Database: PlantRegMap
Family: NAC
Method: promoter scan with the factor's binding motif, no further support

Genes with the motif in their promoter (291):
AC205703.4_FG006, GRMZM2G156578, GRMZM5G836182, GRMZM2G146623, GRMZM2G053622, GRMZM2G033491, GRMZM2G433528, AC183888.4_FG008, GRMZM2G085713, GRMZM2G171476, GRMZM2G065532, GRMZM2G368861, GRMZM2G028980, GRMZM2G510127, GRMZM2G093880, GRMZM2G051502, GRMZM2G456487, AC190772.4_FG011, GRMZM2G179346, GRMZM2G150901, GRMZM2G319169, GRMZM2G163184, GRMZM2G034110, GRMZM2G400497, GRMZM2G161792,
GRMZM5G866099, GRMZM2G314546, GRMZM2G017682, GRMZM2G174572, GRMZM2G117574, GRMZM2G485603, GRMZM2G063561, GRMZM2G144890, GRMZM2G034709, GRMZM2G351786, GRMZM2G067388, GRMZM2G152000, GRMZM5G875051, GRMZM2G130425, GRMZM5G860235, GRMZM2G174449, GRMZM5G841928, GRMZM2G031278, GRMZM2G402672, GRMZM2G067373, GRMZM5G807890, GRMZM2G159741, GRMZM2G417835, GRMZM2G179292, GRMZM2G090738,
GRMZM2G062683, GRMZM2G168956, GRMZM2G155561, GRMZM2G034651, GRMZM2G108546, GRMZM2G079768, AC191708.3_FG001, GRMZM2G112003, GRMZM2G141931, GRMZM2G453739, GRMZM2G005954, GRMZM2G079638, GRMZM2G034015, GRMZM2G341036, AC197377.3_FG001, GRMZM2G398755, GRMZM2G024647, GRMZM2G121117, GRMZM2G446960, AC191578.3_FG003, GRMZM2G529003, GRMZM2G046117, GRMZM2G302873, GRMZM2G469747, GRMZM2G096391,
GRMZM2G174145, GRMZM2G122028, GRMZM2G082198, GRMZM2G054139, GRMZM2G314292, GRMZM2G153823, GRMZM2G129298, GRMZM2G063253, GRMZM2G056231, GRMZM2G118241, GRMZM2G167786, GRMZM2G123987, GRMZM2G368388, GRMZM2G177218, GRMZM2G057451, GRMZM2G704021, GRMZM2G071390, GRMZM2G112198, GRMZM2G095982, AC213463.3_FG007, AC209080.3_FG004, GRMZM2G034929, GRMZM5G812168, GRMZM2G131243, GRMZM2G079339,
GRMZM2G423643, GRMZM5G833945, GRMZM2G091433, GRMZM2G111657, GRMZM2G095323, GRMZM2G125432, GRMZM2G028307, GRMZM2G174990, GRMZM2G071448, GRMZM2G459290, GRMZM5G880102, GRMZM5G890081, AC195980.2_FG004, GRMZM2G043368, GRMZM2G412304, GRMZM2G016370, GRMZM2G421934, GRMZM2G352023, GRMZM2G078033, GRMZM2G009510, GRMZM2G350628, GRMZM2G051782, AC196278.2_FG003, GRMZM2G103013, GRMZM2G180704,
GRMZM2G015923, GRMZM2G701337, GRMZM2G445296, GRMZM2G434157, GRMZM2G459224, GRMZM2G399112, GRMZM2G096303, GRMZM5G831687, GRMZM2G479373, GRMZM2G440902, GRMZM2G057416, GRMZM2G049241, GRMZM2G171707, GRMZM2G046065, GRMZM2G129300, GRMZM2G075710, GRMZM2G326223, GRMZM2G030636, GRMZM2G123842, GRMZM2G168987, GRMZM2G460958, GRMZM2G390429, GRMZM2G128056, GRMZM2G125196, GRMZM2G166833,
GRMZM2G300119, GRMZM2G018062, GRMZM2G383215, GRMZM2G120016, GRMZM2G474258, GRMZM2G029478, GRMZM2G110908, CPPS2, GRMZM5G801666, GRMZM2G146163, GRMZM5G859107, GRMZM2G110258, GRMZM2G104876, GRMZM2G131448, GRMZM2G093408, GRMZM2G092391, GRMZM2G465723, GRMZM2G105415, GRMZM2G399858, GRMZM2G413253, GRMZM2G051890, GRMZM2G412577, GRMZM2G700063, GRMZM2G157166, GRMZM2G397540,
AC205154.3_FG001, GRMZM2G366254, GRMZM2G173040, GRMZM2G169198, GRMZM2G346406, GRMZM2G407189, GRMZM2G039618, AC195340.3_FG005, GRMZM2G005260, GRMZM2G427143, GRMZM2G075315, GRMZM2G148709, GRMZM2G160838, GRMZM2G155836, GRMZM2G149824, GRMZM2G102681, AC194905.2_FG001, GRMZM2G005633, GRMZM2G701585, GRMZM2G179848, GRMZM2G326643, GRMZM2G077008, GRMZM6G194106, GRMZM2G067591, GRMZM2G323456,
GRMZM2G126079, GRMZM2G371030, GRMZM2G087769, AC211478.3_FG004, GRMZM2G360794, GRMZM2G001173, GRMZM2G095094, GRMZM2G448456, GRMZM2G048912, GRMZM2G008730, GRMZM2G312069, GRMZM2G541230, GRMZM2G106790, GRMZM2G096247, GRMZM2G041724, GRMZM2G115939, GRMZM2G540133, GRMZM5G807534, GRMZM2G135022, GRMZM2G338928, GRMZM2G304108, GRMZM2G350001, GRMZM2G455817, GRMZM2G172734, GRMZM2G035256,
GRMZM2G054023, GRMZM2G350410, GRMZM2G116271, GRMZM2G060337, GRMZM2G346168, AC185605.3_FG003, GRMZM2G012600, GRMZM2G019251, GRMZM2G158918, GRMZM2G145226, GRMZM2G145162, GRMZM2G473104, GRMZM2G159542, GRMZM2G017557, AC216199.3_FG003, GRMZM2G164482, GRMZM2G026969, AC204009.3_FG009, GRMZM2G405690, GRMZM2G098869, GRMZM2G080565, GRMZM2G071475, GRMZM2G040902, GRMZM2G569921, GRMZM2G058630,
GRMZM2G170299, GRMZM5G837538, GRMZM2G310069, AC194273.3_FG007, GRMZM2G058098, GRMZM2G303147, GRMZM2G090675, GRMZM2G111425, GRMZM2G107807, GRMZM2G108861, AC196475.3_FG004, GRMZM2G079231, GRMZM2G080199, GRMZM2G042539, GRMZM2G377185, GRMZM2G129175, GRMZM2G131820, GRMZM2G356714, GRMZM2G033352, GRMZM5G814851, GRMZM2G167630, GRMZM2G388882, GRMZM2G401581, GRMZM2G010100, GRMZM5G830250,
GRMZM2G146234, AC209734.3_FG005, GRMZM2G008556, AC191708.3_FG002, GRMZM2G316073, GRMZM2G150893, GRMZM2G104396, GRMZM2G174807, GRMZM5G803952, GRMZM2G075136, GRMZM2G127739, GRMZM2G361115, GRMZM2G006287, GRMZM2G122306, GRMZM2G085845, GRMZM2G459110
